Pathway: Lysine degradation - Anaplasma marginale Florida
KEGG pathway amf00310
Organism: Anaplasma marginale Florida (Prokaryotes > Bacteria > Alphaproteobacteria > Anaplasma)
Genes are placed on KEGG's reference pathway by orthology. The organism may not use every step.
Class: Metabolism > Amino acid metabolism

[Reactions]
* [Dihydrolipoyllysine-residue succinyltransferase] S-glutaryldihydrolipoyllysine => Glutaryl-CoA. Glutaryl-CoA + Enzyme N6-(dihydrolipoyl)lysine <=> CoA + [Dihydrolipoyllysine-residue succinyltransferase] S-glutaryldihydrolipoyllysine (R02571, EC 2.3.1.61). Catalysed by 2-oxoglutarate dehydrogenase E2 component (dihydrolipoamide succinyltransferase): sucB (AMF_821).
* Enzyme N6-(dihydrolipoyl)lysine => Enzyme N6-(lipoyl)lysine. Enzyme N6-(dihydrolipoyl)lysine + NAD+ <=> Enzyme N6-(lipoyl)lysine + NADH + H+ (R07618, EC 1.8.1.4). Catalysed by dihydrolipoyl dehydrogenase: pdhD (AMF_156), lpdA (AMF_591).
